Coenzyme A biosynthesis in Alkalihalophilus marmarensis DSM 21297

Class: Cofactor biosynthesis. Proteins placed by automatic annotation (unreviewed entries).

Sub-pathway: CoA from (R)-pantothenate
Step 1 of 5: pantothenate kinase (EC 2.7.1.33). Genes: coaA (A33I_14670, U6SMI5), coaX (A33I_00350, U6SPL0)
  (R)-pantothenate + ATP = (R)-4'-phosphopantothenate + ADP + H(+) [RHEA:16373]
Step 3 of 5: phosphopantothenoylcysteine decarboxylase (EC 4.1.1.36); phosphopantothenate--cysteine ligase (CTP) (EC 6.3.2.5). Genes: coaBC (A33I_12635, U6SN75)
  N-[(R)-4-phosphopantothenoyl]-L-cysteine + H(+) = (R)-4'-phosphopantetheine + CO2 [RHEA:16793]
  (R)-4'-phosphopantothenate + L-cysteine + CTP = N-[(R)-4-phosphopantothenoyl]-L-cysteine + CMP + diphosphate + H(+) [RHEA:19397]
Step 4 of 5: pantetheine-phosphate adenylyltransferase (EC 2.7.7.3). Genes: coaD (A33I_12980, U6SNR4)
  (R)-4'-phosphopantetheine + ATP + H(+) = 3'-dephospho-CoA + diphosphate [RHEA:19801]
Step 5 of 5: dephospho-CoA kinase (EC 2.7.1.24). Genes: coaE (A33I_15930, U6SLN9)
  3'-dephospho-CoA + ATP = ADP + CoA + H(+) [RHEA:18245]
